D-glycero-D-manno-heptose 7-phosphate biosynthesis in Pontibacter flavimaris

Class: Carbohydrate biosynthesis. Proteins placed by automatic annotation (unreviewed entries).

Sub-pathway: D-glycero-alpha-D-manno-heptose 7-phosphate and D-glycero-beta-D-manno-heptose 7-phosphate from sedoheptulose 7-phosphate
Step 1 of 1: D-sedoheptulose-7-phosphate isomerase (EC 5.3.1.28). Genes: gmhA (A3841_15485, A0A1Q5PG68)
  2 D-sedoheptulose 7-phosphate = D-glycero-alpha-D-manno-heptose 7-phosphate + D-glycero-beta-D-manno-heptose 7-phosphate [RHEA:27489]
